Protoporphyrin-IX biosynthesis in Amycolatopsis acidicola

Class: Porphyrin-containing compound metabolism. Proteins placed by automatic annotation (unreviewed entries).

Sub-pathway: 5-aminolevulinate from L-glutamyl-tRNA(Glu)
Step 1 of 2: glutamyl-tRNA reductase (EC 1.2.1.70). Genes: hemA (FPZ12_006245, A0A5N0VHE6)
  (S)-4-amino-5-oxopentanoate + tRNA(Glu) + NADP(+) = L-glutamyl-tRNA(Glu) + NADPH + H(+) [RHEA:12344]
Step 2 of 2: glutamate-1-semialdehyde 2,1-aminomutase (EC 5.4.3.8). Genes: hemL (FPZ12_006210, A0A5N0VEV2)
  (S)-4-amino-5-oxopentanoate = 5-aminolevulinate [RHEA:14265]

Sub-pathway: coproporphyrinogen-III from 5-aminolevulinate
Step 1 of 4: porphobilinogen synthase (EC 4.2.1.24). Genes: hemB (FPZ12_006230, A0A5N0VJF7)
  2 5-aminolevulinate = porphobilinogen + 2 H2O + H(+) [RHEA:24064]
Step 4 of 4: uroporphyrinogen decarboxylase (EC 4.1.1.37). Genes: hemE (FPZ12_003060, A0A5N0VMU7)
  uroporphyrinogen III + 4 H(+) = coproporphyrinogen III + 4 CO2 [RHEA:19865]
